L-serine biosynthesis in Amblyomma aureolatum

Class: Amino-acid biosynthesis. Proteins placed by automatic annotation (unreviewed entries).

Sub-pathway: L-serine from 3-phospho-D-glycerate
Step 1 of 3: phosphoglycerate dehydrogenase (EC 1.1.1.95). Genes: A0A1E1XAE4
  (2R)-3-phosphoglycerate + NAD(+) = 3-phosphooxypyruvate + NADH + H(+) [RHEA:12641]
Step 2 of 3: phosphoserine transaminase (EC 2.6.1.52). Genes: A0A1E1XAB2
  O-phospho-L-serine + 2-oxoglutarate = 3-phosphooxypyruvate + L-glutamate [RHEA:14329]
  4-(phosphooxy)-L-threonine + 2-oxoglutarate = (R)-3-hydroxy-2-oxo-4-phosphooxybutanoate + L-glutamate [RHEA:16573]

Not placed at a step:
Other members. Genes: A0A1E1XI63
